# Coenzyme metabolism > FMN/FAD biosynthesis > pyrimidine reductase (PyrR)

Organism: Olea europaea
Source: MapMan bin assignment (PLAZA 5.0)

Genes assigned to this bin (1):
- Oeu009739.1

Identifier: 7.10.5
Parent bin: Coenzyme metabolism > FMN/FAD biosynthesis
